Lipopolysaccharide biosynthesis in Methanoculleus marisnigri JR1
Subsystem of KBase model GCF_000015825.1, a genome-scale metabolic model of Methanoculleus marisnigri JR1. It holds 18 reactions.
The model file names no subsystems; reactions are grouped by the subsystem or pathway that their identifiers have in BiGG, VMH, KEGG or MetaCyc, so a group may be only a fragment of its pathway.

1. phosphoenolpyruvate:D-arabinose-5-phosphate C-(1-carboxyvinyl)transferase (phosphate-hydrolysing, 2-carboxy-2-oxoethyl-forming) (rxn02331_c0), EC 2.5.1.55, 4.1.2.16
   H2O + Phosphoenolpyruvate + D-Arabinose5-phosphate => Phosphate + 3-Deoxy-D-manno-octulosonate8-phosphate  (cytosol)
   KEGG R03254

2. 3-Deoxy-D-manno-octulosonate-8-phosphate 8-phosphohydrolase (rxn02404_c0), EC 3.1.3.45
   H2O + 3-Deoxy-D-manno-octulosonate8-phosphate => Phosphate + KDO  (cytosol)
   KEGG R03350

3. CTP:3-deoxy-D-manno-octulosonate cytidylyltransferase (rxn02405_c0), EC 2.7.7.38
   CTP + KDO => PPi + H+ + CMP-KDO  (cytosol)
   KEGG R03351

4. CMP-3-deoxy-D-manno-oct-2-ulosonate:lipid IVA 3-deoxy-D-manno-oct-2-ulosonate transferase (rxn03182_c0), EC 2.4.99.12
   CMP-KDO + Lipid IV(A) => CMP + H+ + KDO-lipid IV(A)  (cytosol)
   KEGG R04658

5. CMP-3-deoxy-D-manno-oct-2-ulosonate:(KDO)-lipid IVA 3-deoxy-D-manno-oct-2-ulosonate transferase (rxn03439_c0), EC 2.4.99.13
   CMP-KDO + KDO-lipid IV(A) => CMP + H+ + kdo2-lipid iva  (cytosol)
   KEGG R06285

6. Endotoxin Synthesis (lauroyl transferase) (rxn06865_c0), EC 2.3.1.-, 2.3.1.241
   kdo2-lipid iva + Dodecanoyl-ACP => Lauroyl-KDO2-lipid IV(A) + ACP  (cytosol)
   KEGG R05146

7. Endotoxin Synthesis (myristoyl transferase) (rxn06848_c0), EC 2.3.1.-
   Lauroyl-KDO2-lipid IV(A) + Myristoyl-ACP => kdo2-lipid a + ACP  (cytosol)
   KEGG R05075

8. D-glycero-beta-D-manno-heptose-7-phosphate aldose-ketose-isomerase (rxn03917_c0), EC 5.3.1.28
   Sedoheptulose7-phosphate => D-Glycero-D-manno-heptose7-phosphate  (cytosol)
   KEGG R09768

9. ATP:D-glycero-beta-D-manno-heptose 7-phosphate 1-phosphotransferase (rxn03918_c0), EC 2.7.1.167
   ATP + D-Glycero-D-manno-heptose7-phosphate => ADP + H+ + D-Glycero-D-manno-heptose1-7-bisphosphate  (cytosol)
   KEGG R05646

10. D-glycero-beta-D-manno-heptose 1,7-bisphosphate 7-phosphohydrolase (rxn03919_c0), EC 3.1.3.82
   H2O + D-Glycero-D-manno-heptose1-7-bisphosphate => Phosphate + D-Glycero-D-manno-heptose1-phosphate  (cytosol)
   KEGG R05647

11. ATP:D-glycero-beta-D-manno-heptose 1-phosphate adenylyltransferase (rxn03916_c0), EC 2.7.7.70
   ATP + D-Glycero-D-manno-heptose1-phosphate => PPi + ADP-D-glycero-D-manno-heptose  (cytosol)
   KEGG R05644

12. ADP-D-glycero-D-manno-heptose 6-epimerase (rxn03511_c0), EC 5.1.3.20
   ADP-D-glycero-D-manno-heptose => ADP-L-glycero-D-manno-heptose  (cytosol)
   KEGG R05176

13. (R)-3-Hydroxytetradecanoly-[acyl-carrier-protein]:UDP-N-acetyl-glucosamine 3-O-(3-hydroxytetradecanoyl)transferase (rxn06729_c0), EC 2.3.1.129
   UDP-N-acetylglucosamine + H+ + HMA => UDP-3-O-(beta-hydroxymyristoyl)-N-acetylglucosamine + ACP  (cytosol)
   KEGG R04567

14. UDP-3-O-[(3R)-3-hydroxymyristoyl]-N-acetylglucosamine amidohydrolase (rxn03146_c0), EC 3.5.1.108
   H2O + UDP-3-O-(beta-hydroxymyristoyl)-N-acetylglucosamine => Acetate + UDP-3-O-(beta-hydroxymyristoyl)-D-glucosamine  (cytosol)
   KEGG R04587

15. (3R)-3-hydroxymyristoyl-[acyl-carrier protein]:UDP-3-O-[(3R)-3-hydroxymyristoyl]-alpha-D-glucosamine N-acetyltransferase (rxn06723_c0), EC 2.3.1.191
   UDP-3-O-(beta-hydroxymyristoyl)-D-glucosamine + HMA => UDP-2,3-bis(3-hydroxytetradecanoyl)glucosamine + ACP  (cytosol)
   KEGG R04550

16. UDP-2,3-bis(3-hydroxytetradecanoyl)glucosamine:2,3-bis-(3-hydroxytetradecanoyl)-alpha-D-glucosaminyl-1-phosphate 2,3-bis(3-hydroxytetradecanoyl)-glucosaminyltransferase (rxn03159_c0), EC 2.4.1.182
   UDP-2,3-bis(3-hydroxytetradecanoyl)glucosamine + Lipid X => UDP + Lipid A disaccharide  (cytosol)
   KEGG R04606

17. ATP:2,3,2',3'-tetrakis(3-hydroxytetradecanoyl)-D-glucosaminyl-beta-D-1,6-glucosaminyl-alpha-phosphate 4-O'-phosphotransferase (rxn03181_c0), EC 2.7.1.130
   ATP + Lipid A disaccharide => ADP + H+ + Lipid IV(A)  (cytosol)
   KEGG R04657

18. UDP-2,3-bis[(3R)-3-hydroxymyristoyl]-alpha-D-glucosamine 2,3-bis[(3R)-3-hydroxymyristoyl]-beta-D-glucosaminyl 1-phosphate phosphohydrolase (rxn03130_c0), EC 3.6.1.54
   H2O + UDP-2,3-bis(3-hydroxytetradecanoyl)glucosamine => 2 H+ + UMP + Lipid X  (cytosol)
   KEGG R04549